Organism: Spirodela polyrhiza
Source: MapMan bin assignment (PLAZA 5.0)

Genes assigned to this bin (1):
- Spipo26G0024700

MapMan bin: RNA processing > RNA surveillance > exosome complex > associated co-factor activities > poly(A) RNA polymerase (TRF4)
Identifier: 16.4.1.2.5
Parent bin: RNA processing > RNA surveillance > exosome complex > associated co-factor activities
